Porphyrin metabolism - Sporanaerobacter sp. UW_FK_SPOR1_1
KEGG pathway spok00860
Organism: Sporanaerobacter sp. UW_FK_SPOR1_1 (Prokaryotes > Bacteria > other Bacillota > Sporanaerobacter)
Genes are placed on KEGG's reference pathway by orthology. The organism may not use every step.
Only part of this genome's gene assignments is listed here.
Class: Metabolism > Metabolism of cofactors and vitamins

Cobalamin biosynthesis, cobyrinate a,c-diamide => cobalamin (module M00122, complete in this genome)
(1) Cob(II)yrinate a,c diamide => Adenosyl cobyrinate a,c diamide. 2 ATP + 2 Cob(II)yrinate a,c diamide + [Reduced NADPH---hemoprotein reductase] <=> 2 Triphosphate + 2 Adenosyl cobyrinate a,c diamide + [Oxidized NADPH---hemoprotein reductase] (R12184, EC 2.5.1.17). Catalysed by cob(I)alamin adenosyltransferase: cobO (ACFWUA_02605).
(2) Adenosyl cobyrinate a,c diamide => Adenosyl cobyrinate hexaamide. Reaction R05225.
(3) Adenosyl cobyrinate hexaamide => Adenosyl cobinamide. ATP + Adenosyl cobyrinate hexaamide + (R)-1-Aminopropan-2-ol <=> ADP + Orthophosphate + Adenosyl cobinamide (R07302, EC 6.3.1.10). Catalysed by adenosylcobinamide-phosphate synthase: cbiB (ACFWUA_06270).
(4) Adenosyl cobinamide => Adenosyl cobinamide phosphate. Adenosyl cobinamide + ATP <=> Adenosyl cobinamide phosphate + ADP (R05221, EC 2.7.1.156). Catalysed by adenosylcobinamide kinase / adenosylcobinamide-phosphate guanylyltransferase: cobU (ACFWUA_04480). Alternatively: Adenosyl cobinamide + GTP <=> Adenosyl cobinamide phosphate + GDP (R06558, EC 2.7.1.156). Catalysed by adenosylcobinamide kinase / adenosylcobinamide-phosphate guanylyltransferase: cobU.
- Alternative to steps 3-4: Adenosyl cobyrinate hexaamide => Adenosyl cobinamide phosphate. Adenosyl cobyrinate hexaamide + D-1-Aminopropan-2-ol O-phosphate + ATP <=> Adenosyl cobinamide phosphate + ADP + Orthophosphate (R06529, EC 6.3.1.10). Catalysed by adenosylcobinamide-phosphate synthase: cbiB.
(5) Adenosyl cobinamide phosphate => Adenosine-GDP-cobinamide. Adenosyl cobinamide phosphate + GTP <=> Adenosine-GDP-cobinamide + Diphosphate (R05222, EC 2.7.7.62). Catalysed by adenosylcobinamide kinase / adenosylcobinamide-phosphate guanylyltransferase: cobU.
(6) New starting compound: Dimethylbenzimidazole => N1-(5-Phospho-alpha-D-ribosyl)-5,6-dimethylbenzimidazole. Nicotinate D-ribonucleotide + Dimethylbenzimidazole <=> Nicotinate + N1-(5-Phospho-alpha-D-ribosyl)-5,6-dimethylbenzimidazole + H+ (R04148, EC 2.4.2.21). Catalysed by nicotinate-nucleotide--dimethylbenzimidazole phosphoribosyltransferase: cobT (ACFWUA_04485).
(7) N1-(5-Phospho-alpha-D-ribosyl)-5,6-dimethylbenzimidazole => alpha-Ribazole. Reaction R04594.
(8) Adenosine-GDP-cobinamide + alpha-Ribazole => Cobamide coenzyme. Reaction R05223.

Further reactions
- Cobalt-sirohydrochlorin => Cobalt-factor III. Cobalt-sirohydrochlorin + S-Adenosyl-L-methionine <=> Cobalt-factor III + S-Adenosyl-L-homocysteine (R05808, EC 2.1.1.151). Catalysed by precorrin-2/cobalt-factor-2 C20-methyltransferase: ACFWUA_06305.
- Cobalt-precorrin 4 => Cobalt-precorrin 5A. Cobalt-precorrin 4 + S-Adenosyl-L-methionine <=> Cobalt-precorrin 5A + S-Adenosyl-L-homocysteine (R05810, EC 2.1.1.271). Catalysed by precorrin-4/cobalt-precorrin-4 C11-methyltransferase: cobM (ACFWUA_06310).
- Cobalt-precorrin 5A => Cobalt-precorrin 5B. Cobalt-precorrin 5A + H2O <=> Cobalt-precorrin 5B + Acetaldehyde (R07772, EC 3.7.1.12). Catalysed by cobalt-precorrin 5A hydrolase: cbiG (ACFWUA_06315).
- Cobalt-precorrin 5B => Cobalt-precorrin 6. Cobalt-precorrin 5B + S-Adenosyl-L-methionine <=> Cobalt-precorrin 6 + S-Adenosyl-L-homocysteine (R07773, EC 2.1.1.195). Catalysed by cobalt-precorrin-5B (C1)-methyltransferase: cbiD (ACFWUA_06290).
- Cobalt-precorrin 6 => Cobalt-dihydro-precorrin 6. Cobalt-precorrin 6 + NADH + H+ <=> Cobalt-dihydro-precorrin 6 + NAD+ (R05812, EC 1.3.1.106). Catalysed by precorrin-6A/cobalt-precorrin-6A reductase: cobK (ACFWUA_06325).
- Cobalt-precorrin 7 => Cobalt-precorrin 8. Cobalt-precorrin 7 + S-Adenosyl-L-methionine <=> Cobalt-precorrin 8 + S-Adenosyl-L-homocysteine (R07775, EC 2.1.1.289). Catalysed by cobalt-precorrin-7 (C5)-methyltransferase: cbiE (ACFWUA_06295).
- Precorrin 2 => Precorrin 3A. S-Adenosyl-L-methionine + Precorrin 2 <=> S-Adenosyl-L-homocysteine + Precorrin 3A + H+ (R03948, EC 2.1.1.130). Catalysed by precorrin-2/cobalt-factor-2 C20-methyltransferase: ACFWUA_06305.
- Precorrin 4 => Precorrin 5. S-Adenosyl-L-methionine + Precorrin 4 <=> S-Adenosyl-L-homocysteine + Precorrin 5 (R05181, EC 2.1.1.133). Catalysed by precorrin-4/cobalt-precorrin-4 C11-methyltransferase: cobM.
- Precorrin 6X => Precorrin 6Y. Precorrin 6Y + NADP+ <=> Precorrin 6X + NADPH + H+ (R05150, EC 1.3.1.54). Catalysed by precorrin-6A/cobalt-precorrin-6A reductase: cobK.
- L-Glutamate => L-Glutamyl-tRNA(Glu). tRNA(Glu) + L-Glutamate + ATP <=> L-Glutamyl-tRNA(Glu) + Diphosphate + AMP (R05578, EC 6.1.1.17). Catalysed by glutamyl-tRNA synthetase: gltX (ACFWUA_04465).
- Cob(I)yrinate a,c diamide => Adenosyl cobyrinate a,c diamide. Cob(I)yrinate a,c diamide + ATP <=> Adenosyl cobyrinate a,c diamide + Triphosphate (R05220, EC 2.5.1.17). Catalysed by cob(I)alamin adenosyltransferase: cobO.
- Protoporphyrin => Magnesium protoporphyrin. ATP + Protoporphyrin + Magnesium cation + H2O <=> ADP + Orthophosphate + Magnesium protoporphyrin + 2 H+ (R03877, EC 6.6.1.1). Catalysed by magnesium chelatase subunit H: bchH (ACFWUA_06040).
- Cob(I)alamin => Cobamide coenzyme. ATP + Cob(I)alamin <=> Triphosphate + Cobamide coenzyme (R01492, EC 2.5.1.17). Catalysed by cob(I)alamin adenosyltransferase: cobO.
- Cobinamide => Adenosyl cobinamide. ATP + Cobinamide <=> Triphosphate + Adenosyl cobinamide (R07268, EC 2.5.1.17). Catalysed by cob(I)alamin adenosyltransferase: cobO.

Modules complete in this genome
- Cobalamin biosynthesis, cobyrinate a,c-diamide => cobalamin (M00122)
